Phosphatidylethanolamine biosynthesis in Tuber magnatum

Class: Phospholipid metabolism. Proteins placed by automatic annotation (unreviewed entries).

Sub-pathway: phosphatidylethanolamine from CDP-diacylglycerol
Step 1 of 2: CDP-diacylglycerol--serine O-phosphatidyltransferase (EC 2.7.8.8). Genes: C7212DRAFT_308826 (A0A317T1P6)
  a CDP-1,2-diacyl-sn-glycerol + L-serine = a 1,2-diacyl-sn-glycero-3-phospho-L-serine + CMP + H(+) [RHEA:16913]
Step 2 of 2: phosphatidylserine decarboxylase (EC 4.1.1.65). Genes: PSD2 (C7212DRAFT_352564, A0A317SYI1)
  a 1,2-diacyl-sn-glycero-3-phospho-L-serine + H(+) = a 1,2-diacyl-sn-glycero-3-phosphoethanolamine + CO2 [RHEA:20828]

Not placed at a step:
Other members. Genes: C7212DRAFT_166604 (A0A317SW80)
